DNA damage response > homologous recombination repair (HR) > DNA resection MRE11-RAD50-NBS1 (MRN) complex > component MRE11
Lolium perenne, MapMan bin assignment (PLAZA 5.0)

Identifier: 14.3.3.1
Parent bin: DNA damage response > homologous recombination repair (HR) > DNA resection MRE11-RAD50-NBS1 (MRN) complex

Genes assigned to this bin (2):
- V3.Lp_chr2_0G22302
- V3.Lp_chr7_0.1G7018
